Hydrolases: acting on carbon-nitrogen bonds, other than peptide bonds (EC 3.5) in the metabolic network seed_Seed192222_1 of Campylobacter jejuni subsp. jejuni serotype O:2 (strain ATCC 700819 / NCTC 11168)

- Nicotinamide amidohydrolase (rxn00938): nicotinamide + H2O => nicotinate + NH4(+) [cytoplasm]. Genes: peg.108. EC 3.5.1.19
- N-Succinyl-LL-2,6-diaminoheptanedioate amidohydrolase (rxn01973): succinate + (2S,6S)-2,6-diaminopimelate <=> N-succinyl-(2S,6S)-2,6-diaminopimelate + H2O [cytoplasm]. Genes: peg.976. EC 3.5.1.18
- Thiamin hydrolase (rxn01537): 4-amino-5-hydroxymethyl-2-methylpyrimidine + H(+) + 5-(2-hydroxyethyl)-4-methylthiazole <=> thiamine + H2O [cytoplasm]. Genes: peg.408. EC 3.5.99.2
- R04336 (rxn03012): (S)-2-amino-6-oxoheptanedioate => H(+) + (S)-2,3,4,5-tetrahydrodipicolinate + H2O [cytoplasm]. EC 3.5.99, 3.5.99.-
- 1-(5-phospho-D-ribosyl)-AMP 1,6-hydrolase (rxn02835): 1-(5-phospho-beta-D-ribosyl)-5-[(5-phospho-beta-D-ribosylamino)methylideneamino]imidazole-4-carboxamide <=> 1-(5-phospho-beta-D-ribosyl)-5'-AMP + H2O [cytoplasm]. Genes: peg.1510. EC 3.5.4.19
- dCTP aminohydrolase (rxn01672): H(+) + dCTP + H2O => dUTP + NH4(+) [cytoplasm]. Genes: peg.1216. EC 3.5.4.13
- IMP 1,2-hydrolase (decyclizing) (rxn00832): IMP + H2O <=> 5-formamido-1-(5-phospho-D-ribosyl)imidazole-4-carboxamide [cytoplasm]. Genes: peg.883. EC 3.5.4.10, 2.1.2.3
- 5,10-Methenyltetrahydrofolate 5-hydrolase (decyclizing) (rxn01211): (6R)-10-formyltetrahydrofolate + H(+) <=> (6R)-5,10-methenyltetrahydrofolate + H2O [cytoplasm]. Genes: peg.794. EC 3.5.4.9
- 2,5-Diaminopyrimidine nucleoside triphosphate mutase (rxn03421): 2,5-diamino-6-ribosylamino-4(3H)pyrimidinone 5'-triphosphate <=> 2,5-Diamino-6-(5'-triphosphoryl-3',4'-trihydroxy-2'-oxopentyl)-amino-4-oxopyrimidine [cytoplasm]. Genes: peg.182. EC 3.5.4.16
- GTP 8,9-hydrolase (rxn00302): GTP + 4 H(+) + H2O => Formamidopyrimidine nucleoside triphosphate [cytoplasm]. Genes: peg.182. EC 3.5.4.16
- formamidopyrimidine nucleoside triphosphate amidohydrolase (rxn03419): 2,5-diamino-6-ribosylamino-4(3H)pyrimidinone 5'-triphosphate + H(+) + formate <=> Formamidopyrimidine nucleoside triphosphate + H2O [cytoplasm]. Genes: peg.182. EC 3.5.4.16
- CTP aminohydrolase (rxn00407): CTP + H(+) + H2O => UTP + NH4(+) [cytoplasm]. Genes: peg.1216. EC 3.5.4.13
- 10-Formyltetrahydrofolate amidohydrolase (rxn00691): (6R)-10-formyltetrahydrofolate + H2O => (6S)-5,6,7,8-tetrahydrofolate + H(+) + formate [cytoplasm]. Genes: peg.729. EC 3.5.1.10
- 2-Amino-4-hydroxy-6-(erythro-1,2,3-trihydroxypropyl) dihydropteridine triphosphate hydrolase (rxn03174): 2,5-Diamino-6-(5'-triphosphoryl-3',4'-trihydroxy-2'-oxopentyl)-amino-4-oxopyrimidine => 7,8-Dihydroneopterin 3'-triphosphate + 3 H(+) + H2O [cytoplasm]. Genes: peg.182. EC 3.5.4.16
- GTP 7,8-8,9-dihydrolase (diphosphate-forming) (rxn00300): GTP + 3 H2O => 2,5-diamino-6-hydroxy-4-(5-phosphoribosylamino)-pyrimidine + diphosphate + 2 H(+) + formate [cytoplasm]. Genes: peg.533 or peg.924. EC 3.5.4.25
- 2,5-Diamino-6-hydroxy-4-(5-phosphoribosylamino)-pyrimidine 2-aminohydrolase (rxn02475): 2,5-diamino-6-hydroxy-4-(5-phosphoribosylamino)-pyrimidine + H(+) + H2O => 5-Amino-6--5-phosphoribosylaminouracil + NH4(+) [cytoplasm]. Genes: peg.1637. EC 3.5.4.26
- GTP 7,8-8,9-dihydrolase (rxn00299): GTP + H2O => 7,8-Dihydroneopterin 3'-triphosphate + formate [cytoplasm]. Genes: peg.182. EC 3.5.4.16
- UDP-3-O-[(3R)-3-hydroxymyristoyl]-N-acetylglucosamine amidohydrolase (rxn03146): UDP-3-O-[(3R)-3-hydroxytetradecanoyl]-N-acetyl-alpha-D-glucosamine + H2O <=> UDP-3-O-[(3R)-3-hydroxytetradecanoyl]-alpha-D-glucosamine + acetate [cytoplasm]. Genes: peg.121. EC 3.5.1.108
- L-Asparagine amidohydrolase (rxn00342): L-asparagine + H2O => L-aspartate + NH4(+) [cytoplasm]. Genes: peg.29. EC 3.5.1.1, 3.4.19.5
- Agmatine iminohydrolase (rxn01029): agmatine + H2O => N-carbamoylputrescine + NH4(+) [cytoplasm]. Genes: peg.879. EC 3.5.3.12
- urea-1-carboxylate amidohydrolase (rxn00002): urea-1-carboxylate + 3 H(+) + H2O => 2 CO2 + 2 NH4(+) [cytoplasm]. Genes: peg.1451 and peg.1452. EC 3.5.1.54
- carbamate hydro-lyase (rxn05064): CO2 + NH4(+) <=> 2 H(+) + carbamate [cytoplasm]. EC 3.5.1.110, 4.2.1.104
- N-Carbamoylputrescine amidohydrolase (rxn00853): N-carbamoylputrescine + 2 H(+) + H2O => putrescine + CO2 + NH4(+) [cytoplasm]. Genes: peg.877. EC 3.5.1.53
- (S)-dihydroorotate amidohydrolase (rxn01465): (S)-dihydroorotate + H2O <=> N-carbamoyl-L-aspartate + H(+) [cytoplasm]. Genes: peg.231. EC 3.5.2.3
